One subsystem of EMBL GEMs Spirosoma radiotolerans DG5A, a genome-scale metabolic model of Spirosoma radiotolerans DG5A: 10 reactions and 9 genes.
The model file names no subsystems; reactions are grouped by the subsystem or pathway that their identifiers have in BiGG, VMH, KEGG or MetaCyc, so a group may be only a fragment of its pathway.

1. Phosphoribosylpyrophosphate synthetase, EC 2.7.6.1
   ATP + Alpha-D-Ribose 5-phosphate ⇌ AMP + H+ + 5-Phospho-alpha-D-ribose 1-diphosphate  (cytosol)
   Genes: WP_046574903.1

2. ATP phosphoribosyltransferase, EC 2.4.2.17
   ATP + 5-Phospho-alpha-D-ribose 1-diphosphate → Diphosphate + 1-(5-Phosphoribosyl)-ATP  (cytosol)
   Genes: WP_046574262.1

3. Phosphoribosyl-ATP pyrophosphatase, EC 3.6.1.31
   H2O + 1-(5-Phosphoribosyl)-ATP → H+ + Diphosphate + 1-(5-Phosphoribosyl)-AMP  (cytosol)
   Genes: WP_046574260.1 or WP_046578451.1

4. Phosphoribosyl-AMP cyclohydrolase, EC 3.5.4.19
   H2O + 1-(5-Phosphoribosyl)-AMP → 1-(5-Phosphoribosyl)-5-[(5-phosphoribosylamino)methylideneamino]imidazole-4-carboxamide  (cytosol)
   Genes: WP_046574260.1 or WP_046578451.1

5. 1-(5-phosphoribosyl)-5-[(5-phosphoribosylamino)methylideneamino)imidazole-4-carboxamide isomerase, EC 5.3.1.16
   1-(5-Phosphoribosyl)-5-[(5-phosphoribosylamino)methylideneamino]imidazole-4-carboxamide ⇌ 5-[(5-phospho-1-deoxyribulos-1-ylamino)methylideneamino]-1-(5-phosphoribosyl)imidazole-4-carboxamide  (cytosol)
   Genes: WP_046580210.1

6. Imidazole-glycerol-3-phosphate synthase, EC 4.1.3.-
   L-Glutamine + 5-[(5-phospho-1-deoxyribulos-1-ylamino)methylideneamino]-1-(5-phosphoribosyl)imidazole-4-carboxamide → 5-Amino-1-(5-Phospho-D-ribosyl)imidazole-4-carboxamide + D-erythro-1-(Imidazol-4-yl)glycerol 3-phosphate + L-Glutamate + H+  (cytosol)
   Genes: WP_046578359.1

7. Imidazoleglycerol-phosphate dehydratase, EC 4.2.1.19
   D-erythro-1-(Imidazol-4-yl)glycerol 3-phosphate → H2O + 3-(Imidazol-4-yl)-2-oxopropyl phosphate  (cytosol)
   Genes: WP_046575988.1

8. Histidinol-phosphate transaminase, EC 2.6.1.9
   L-Glutamate + 3-(Imidazol-4-yl)-2-oxopropyl phosphate → 2-Oxoglutarate + L-Histidinol phosphate  (cytosol)
   Genes: WP_046375317.1 or WP_046574252.1

9. Histidinol-phosphatase, EC 3.1.3.15
   H2O + L-Histidinol phosphate → L-Histidinol + Phosphate  (cytosol)
   Genes: WP_046575988.1

10. Histidinol dehydrogenase, EC 1.1.1.23
   H2O + L-Histidinol + 2 NAD+ → 3 H+ + L-Histidine + 2 NADH  (cytosol)
   Genes: WP_046574260.1

Genes: WP_046574262.1, WP_046574260.1, WP_046575988.1, WP_046375317.1, WP_046574252.1, WP_046578359.1, WP_046578451.1, WP_046580210.1, WP_046574903.1

Subsystem: Histidine metabolism